L-valine biosynthesis in Psychrobacter urativorans

Class: Amino-acid biosynthesis. Proteins placed by automatic annotation (unreviewed entries).

Sub-pathway: L-valine from pyruvate
Step 1 of 4: acetolactate synthase (EC 2.2.1.6). Genes: AOC03_03635 (A0A0M4T1K0), AOC03_03640 (A0A0M4TGR7)
  2 pyruvate + H(+) = (2S)-2-acetolactate + CO2 [RHEA:25249]
Step 2 of 4: ketol-acid reductoisomerase (NADP(+)) (EC 1.1.1.86); ketol-acid reductoisomerase [NAD(P)(+)] (EC 1.1.1.383). Genes: ilvC (AOC03_03630, A0A0M4U602)
  (2R)-2,3-dihydroxy-3-methylbutanoate + NADP(+) = (2S)-2-acetolactate + NADPH + H(+) [RHEA:22068]
  (2R,3R)-2,3-dihydroxy-3-methylpentanoate + NADP(+) = (S)-2-ethyl-2-hydroxy-3-oxobutanoate + NADPH + H(+) [RHEA:13493]
Step 3 of 4: dihydroxy-acid dehydratase (EC 4.2.1.9). Genes: ilvD (AOC03_02235, A0A0M4U5K6)
  (2R)-2,3-dihydroxy-3-methylbutanoate = 3-methyl-2-oxobutanoate + H2O [RHEA:24809]
  (2R,3R)-2,3-dihydroxy-3-methylpentanoate = (S)-3-methyl-2-oxopentanoate + H2O [RHEA:27694]
Step 4 of 4: branched-chain-amino-acid transaminase (EC 2.6.1.42). Genes: ilvE (AOC03_00630, A0A0M4TTM2)
  L-leucine + 2-oxoglutarate = 4-methyl-2-oxopentanoate + L-glutamate [RHEA:18321]
  L-isoleucine + 2-oxoglutarate = (S)-3-methyl-2-oxopentanoate + L-glutamate [RHEA:24801]
  L-valine + 2-oxoglutarate = 3-methyl-2-oxobutanoate + L-glutamate [RHEA:24813]
